A KEGG organism pathway
Organism: Candidatus Phaeomarinibacter ectocarpi (Prokaryotes > Bacteria > Alphaproteobacteria > Phaeomarinibacter)
Genes are placed on KEGG's reference pathway by orthology. The organism may not use every step.
Only part of this genome's gene assignments is listed here.

## Reaction sequence 1 (genes listed for only part of it)
1) Putrescine => N-Acetylputrescine. Reaction R01156.
2) N-Acetylputrescine => N4-Acetylaminobutanal. N-Acetylputrescine + H2O + Oxygen <=> N4-Acetylaminobutanal + Ammonia + Hydrogen peroxide (R04025, EC 1.4.3.4). Catalysed by monoamine oxidase: BN1012_Phect596.
3) N4-Acetylaminobutanal => 4-Acetamidobutanoate. N4-Acetylaminobutanal + NAD+ + H2O <=> 4-Acetamidobutanoate + NADH + H+ (R05050, EC 1.2.1.3). Catalysed by aldehyde dehydrogenase (NAD+): BN1012_Phect2038.
4) 4-Acetamidobutanoate => 4-Aminobutanoate. Reaction R01987.

## Reaction sequence 2 (genes listed for only part of it)
1) L-Glutamate => L-Glutamyl 5-phosphate. ATP + L-Glutamate <=> ADP + L-Glutamyl 5-phosphate (R00239, EC 2.7.2.11). Catalysed by glutamate 5-kinase: BN1012_Phect1230.
2) L-Glutamyl 5-phosphate => L-Glutamate 5-semialdehyde. L-Glutamate 5-semialdehyde + Orthophosphate + NADP+ <=> L-Glutamyl 5-phosphate + NADPH + H+ (R03313, EC 1.2.1.41). Catalysed by glutamate-5-semialdehyde dehydrogenase: BN1012_Phect1231.
3) L-Glutamate 5-semialdehyde <=> (S)-1-Pyrroline-5-carboxylate. L-Glutamate 5-semialdehyde <=> (S)-1-Pyrroline-5-carboxylate + H2O (R03314). Non-enzymatic.
4) (S)-1-Pyrroline-5-carboxylate <=> L-Proline. Reaction R01251.

## Further reactions
* L-Ornithine => Putrescine. L-Ornithine <=> Putrescine + CO2 (R00670, EC 4.1.1.17). Catalysed by ornithine decarboxylase: BN1012_Phect1139.
* 4-Guanidinobutanamide => 4-Guanidinobutanoate. 4-Guanidinobutanamide + H2O <=> 4-Guanidinobutanoate + Ammonia (R03180, EC 3.5.1.4). Catalysed by amidase: BN1012_Phect2332, BN1012_Phect2989, BN1012_Phect2990.
* Agmatine => N-Carbamoylputrescine. Agmatine + H2O <=> N-Carbamoylputrescine + Ammonia (R01416, EC 3.5.3.12). Catalysed by agmatine deiminase: BN1012_Phect3232.
* 4-Aminobutyraldehyde => 4-Aminobutanoate. 4-Aminobutyraldehyde + NADP+ + H2O <=> 4-Aminobutanoate + NADPH + H+ (R01986, EC 1.2.1.3). Catalysed by aldehyde dehydrogenase (NAD+): BN1012_Phect2038.
* 4-Aminobutyraldehyde => 4-Aminobutanoate. 4-Aminobutyraldehyde + NAD+ + H2O <=> 4-Aminobutanoate + NADH + H+ (R02549, EC 1.2.1.3). Catalysed by aldehyde dehydrogenase (NAD+): BN1012_Phect2038.
* Creatinine <=> Creatine. Creatinine + H2O <=> Creatine (R01884, EC 3.5.2.10). Catalysed by creatinine amidohydrolase: BN1012_Phect1436.
* L-erythro-4-Hydroxyglutamate => (4R)-4-Hydroxy-2-oxoglutarate. L-erythro-4-Hydroxyglutamate + 2-Oxoglutarate <=> (4R)-4-Hydroxy-2-oxoglutarate + L-Glutamate (R05052, EC 2.6.1.1). Catalysed by aspartate aminotransferase: BN1012_Phect530.
* L-erythro-4-Hydroxyglutamate => (4R)-4-Hydroxy-2-oxoglutarate. D-Aspartate + (4R)-4-Hydroxy-2-oxoglutarate <=> Oxaloacetate + L-erythro-4-Hydroxyglutamate (R05053, EC 2.6.1.21). Catalysed by D-alanine transaminase: BN1012_Phect2864.
* Peptide => L-Proline. Peptide + H2O <=> L-Proline + Peptide (R00135, EC 3.4.11.5). Catalysed by proline iminopeptidase: BN1012_Phect2010, BN1012_Phect3255.

This pathway is Arginine and proline metabolism - Candidatus Phaeomarinibacter ectocarpi.
KEGG pathway pect00330
Class: Metabolism > Amino acid metabolism
